Organism: Intestinirhabdus alba. Proteins placed by automatic annotation (unreviewed entries).

Sub-pathway: D-ribose 5-phosphate from beta-D-ribopyranose
Step 1 of 2: D-ribose pyranase (EC 5.4.99.62). Genes: rbsD (GJV78_16255, A0A6L6IPF9)
  beta-D-ribopyranose = beta-D-ribofuranose [RHEA:25432]
Step 2 of 2: ribokinase (EC 2.7.1.15). Genes: rbsK (GJV78_16235, A0A6L6ISN7)
  D-ribose + ATP = D-ribose 5-phosphate + ADP + H(+) [RHEA:13697]

Pathway: D-ribose degradation (carbohydrate metabolism) in Intestinirhabdus alba.
